L-histidine biosynthesis in Mytilinidion resinicola

Class: Amino-acid biosynthesis. Proteins placed by automatic annotation (unreviewed entries).

Sub-pathway: L-histidine from 5-phospho-alpha-D-ribose 1-diphosphate
Step 1 of 9: ATP phosphoribosyltransferase (EC 2.4.2.17). Genes: BDZ99DRAFT_462707 (A0A6A6YPZ7)
  1-(5-phospho-beta-D-ribosyl)-ATP + diphosphate = 5-phospho-alpha-D-ribose 1-diphosphate + ATP [RHEA:18473]
Step 3 of 9: phosphoribosyl-AMP cyclohydrolase (EC 3.5.4.19); phosphoribosyl-ATP diphosphatase (EC 3.6.1.31); histidinol dehydrogenase (EC 1.1.1.23). Genes: BDZ99DRAFT_572084 (A0A6A6YHY3)
  1-(5-phospho-beta-D-ribosyl)-5'-AMP + H2O = 1-(5-phospho-beta-D-ribosyl)-5-[(5-phospho-beta-D-ribosylamino)methylideneamino]imidazole-4-carboxamide [RHEA:20049]
  1-(5-phospho-beta-D-ribosyl)-ATP + H2O = 1-(5-phospho-beta-D-ribosyl)-5'-AMP + diphosphate + H(+) [RHEA:22828]
  L-histidinol + 2 NAD(+) + H2O = L-histidine + 2 NADH + 3 H(+) [RHEA:20641]
Step 4 of 9: 1-(5-phosphoribosyl)-5-[(5-phosphoribosylamino)methylideneamino]imidazole-4-carboxamide isomerase (EC 5.3.1.16). Genes: BDZ99DRAFT_487742 (A0A6A6YR89)
  1-(5-phospho-beta-D-ribosyl)-5-[(5-phospho-beta-D-ribosylamino)methylideneamino]imidazole-4-carboxamide = 5-[(5-phospho-1-deoxy-D-ribulos-1-ylimino)methylamino]-1-(5-phospho-beta-D-ribosyl)imidazole-4-carboxamide [RHEA:15469]
Step 5 of 9: imidazole glycerol-phosphate synthase (EC 4.3.2.10); glutaminase (EC 3.5.1.2). Genes: BDZ99DRAFT_62950 (A0A6A6YFX1)
  5-[(5-phospho-1-deoxy-D-ribulos-1-ylimino)methylamino]-1-(5-phospho-beta-D-ribosyl)imidazole-4-carboxamide + L-glutamine = D-erythro-1-(imidazol-4-yl)glycerol 3-phosphate + 5-amino-1-(5-phospho-beta-D-ribosyl)imidazole-4-carboxamide + L-glutamate + H(+) [RHEA:24793]
  L-glutamine + H2O = L-glutamate + NH4(+) [RHEA:15889]
Step 6 of 9: imidazoleglycerol-phosphate dehydratase (EC 4.2.1.19). Genes: BDZ99DRAFT_384770 (A0A6A6YRI2)
  D-erythro-1-(imidazol-4-yl)glycerol 3-phosphate = 3-(imidazol-4-yl)-2-oxopropyl phosphate + H2O [RHEA:11040]
Step 8 of 9: histidinol-phosphatase (EC 3.1.3.15). Genes: BDZ99DRAFT_394841 (A0A6A6YAG1)
  L-histidinol phosphate + H2O = L-histidinol + phosphate [RHEA:14465]
Step 9 of 9: histidinol dehydrogenase (EC 1.1.1.23). Genes: BDZ99DRAFT_559016 (A0A6A6YUW1)
  L-histidinol + 2 NAD(+) + H2O = L-histidine + 2 NADH + 3 H(+) [RHEA:20641]
